Organism: Rattus norvegicus (translated from human by orthology)

Regulation collected from pathway and interaction resources:
1. Phosphorylation at Ser222 by Raf1 [NCI-PID, REACH, SIGNOR, dbPTM; PMID 10327068, 10567369, 10969079, 11136732, 11948414, 12750173, 12920017, 15342917, 15466214, 16129686, 18799465, 19219045, 19541618, 32471307, 7898932, 8157000, 8223433, 8607979, 8933152, 17116858, 18669648, 19369195]; Zhx2 [NCI-PID, REACH, SIGNOR, dbPTM; PMID 10327068, 10567369, 10969079, 11136732, 11948414, 12750173, 12920017, 15342917, 15466214, 16129686, 18799465, 19219045, 19541618, 32471307, 7898932, 8157000, 8223433, 8607979, 8933152, 17116858, 18669648, 19369195]; Map3k8 [HPRD, KEA, PhosphoSite, SIGNOR, phosphoELM; PMID 15466476]; Map3k8 [SIGNOR; PMID 15466476]; Raf1 [SIGNOR; PMID 8157000]; Braf [HPRD, PhosphoSite, SIGNOR, phosphoELM; PMID 8668348]; Plk1 [PhosphoSite]
2. Phosphorylation at Ser226 by Raf1 [NCI-PID, SIGNOR; PMID 10327068, 10567369, 10969079, 11136732, 11948414, 12750173, 12920017, 15342917, 15466214, 16129686, 18799465, 19219045, 19541618, 7898932, 8157000, 8223433, 8607979, 8933152]; Map3k8 [HPRD, KEA, PhosphoSite, SIGNOR, phosphoELM; PMID 15175348, 15466476, 17192257]; A0A8I5ZPN3 [HPRD, KEA, PhosphoSite, phosphoELM; PMID 17192257, 18669648, 20068231]; Pdk1 [HPRD, KEA, PhosphoSite, phosphoELM; PMID 15175348, 15466476, 17192257]; Pdpk1 [KEA, PhosphoSite, SIGNOR, phosphoELM; PMID 15175348, 15466476]; Map3k8 [SIGNOR; PMID 15466476]; Pdpk1 [SIGNOR; PMID 15175348]; Raf1 [SIGNOR; PMID 8157000]; Braf [HPRD, PhosphoSite, SIGNOR, phosphoELM; PMID 8668348]; Plk1 [PhosphoSite]
3. Phosphorylation at Ser295 by Mapk3 [PhosphoSite]
4. Phosphorylation at Thr394 by Cdk5 [PhosphoSite, REACH; PMID 25409143]

Target: Map2k2
Identifier: P36506
Protein name: Dual specificity mitogen-activated protein kinase kinase 2